One subsystem of EMBL GEMs Fontibacillus panacisegetis DSM 28129, a genome-scale metabolic model of Fontibacillus panacisegetis DSM 28129: 5 reactions and 5 genes.
The model file names no subsystems; reactions are grouped by the subsystem or pathway that their identifiers have in BiGG, VMH, KEGG or MetaCyc, so a group may be only a fragment of its pathway.

1. Futalosine synthase
   Chorismate + H+ + IMP + Phosphoenolpyruvate → CO2 + 2 Phosphate + Pyruvate + Futalosine  (cytosol)
   Genes: WP_091236105.1

2. Futalosine hydrolase, EC 3.2.2.26
   H2O + Futalosine → Hypoxanthine + De-hypoxanthine futalosine  (cytosol)

3. Dehypoxanthinylfutalosine cyclase
   2 S-Adenosyl-L-methionine + 2 Flavodoxin reduced + De-hypoxanthine futalosine → 2 5'-Deoxyadenosine + 2 Flavodoxin semi oxidized + 2 L-Methionine + Cyclic de-hypoxanthine futalosine  (cytosol)
   Genes: WP_091228006.1 or WP_091232195.1

4. 1,4-dihydroxy-6-naphthoate synthase
   Cyclic de-hypoxanthine futalosine → 1,4-Dihydroxy-2-naphthoate + D-Glyceraldehyde  (cytosol)
   Genes: WP_091225916.1

5. Phosphopantothenate-cysteine ligase, EC 6.3.2.5
   D-4'-Phosphopantothenate + CTP + L-Cysteine → N-((R)-4-Phosphopantothenoyl)-L-cysteine + CDP + H+ + Phosphate  (cytosol)
   Genes: WP_091227835.1

Genes: WP_091225916.1, WP_091228006.1, WP_091232195.1, WP_091236105.1, WP_091227835.1

Subsystem: Vitamins and Cofactor Biosynthesis